Lactose degradation in Fundicoccus ignavus

Class: Carbohydrate metabolism. Proteins placed by automatic annotation (unreviewed entries).

Sub-pathway: D-galactose 6-phosphate and beta-D-glucose from lactose 6-phosphate
Step 1 of 1: 6-phospho-beta-galactosidase (EC 3.2.1.85). Genes: lacG (GIY09_03915, A0A6I2GIB1)
  a 6-phospho-beta-D-galactoside + H2O = D-galactose 6-phosphate + an alcohol [RHEA:24568]
